Molybdopterin biosynthesis in Thermus thermophilus HB8

Class: Cofactor biosynthesis. Proteins placed by automatic annotation (unreviewed entries).

Member: molybdopterin molybdotransferase (EC 2.10.1.1). Genes: TTHA0110 (Q5SM33)
  adenylyl-molybdopterin + molybdate = Mo-molybdopterin + AMP + H(+) [RHEA:35047]
Member: cyclic pyranopterin monophosphate synthase (EC 4.6.1.17). Genes: moaC (TTHA1789, Q5SHE1)
  (8S)-3',8-cyclo-7,8-dihydroguanosine 5'-triphosphate = cyclic pyranopterin phosphate + diphosphate [RHEA:49580]
Other members. Genes: TTHA0341 (Q5SLF2)
